Pyridoxal 5'-phosphate salvage in Noviherbaspirillum galbum

Class: Cofactor metabolism. Proteins placed by automatic annotation (unreviewed entries).

Sub-pathway: pyridoxal 5'-phosphate from pyridoxine 5'-phosphate
Step 1 of 1: pyridoxal 5'-phosphate synthase (EC 1.4.3.5). Genes: pdxH (G3574_05600, A0A6B3SMJ0)
  pyridoxine 5'-phosphate + O2 = pyridoxal 5'-phosphate + H2O2 [RHEA:15149]
  pyridoxamine 5'-phosphate + O2 + H2O = pyridoxal 5'-phosphate + H2O2 + NH4(+) [RHEA:15817]
